A KEGG organism pathway
Organism: Enterocloster clostridioformis (Prokaryotes > Bacteria > Clostridia > Enterocloster)
Genes are placed on KEGG's reference pathway by orthology. The organism may not use every step.
Only part of this genome's gene assignments is listed here.

Reactions
  cis-beta-D-Glucosyl-2-hydroxycinnamate => cis-2-Hydroxycinnamate. cis-beta-D-Glucosyl-2-hydroxycinnamate + H2O <=> cis-2-Hydroxycinnamate + D-Glucose (R04998, EC 3.2.1.21). Catalysed by beta-glucosidase: QMP25_19455.

The pathway described above: Biosynthesis of various plant secondary metabolites - Enterocloster clostridioformis
KEGG pathway eclf00999
Class: Metabolism > Biosynthesis of other secondary metabolites
